Polypeptide chain elongation in Rhizorhabdus dicambivorans

Class: Protein biosynthesis. Proteins placed by automatic annotation (unreviewed entries).

Other members. Genes: efp (COO09_06045, A0A2A4FYN1)
